MapMan bin: Vesicle trafficking > post-Golgi trafficking > vesicle tethering > Golgin-mediated tethering > golgin (GC2)
Species: Fragaria vesca
Database: MapMan bin assignment (PLAZA 5.0)
Identifier: 22.3.4.10.4
Parent bin: Vesicle trafficking > post-Golgi trafficking > vesicle tethering > Golgin-mediated tethering

Genes assigned to this bin (1):
- FvH4_5g17221
